Fatty Acid Metabolism in Actinocatenispora sera NRRL B 24477
Subsystem of EMBL GEMs Actinocatenispora sera NRRL B 24477, a genome-scale metabolic model of Actinocatenispora sera NRRL B 24477. It holds 7 reactions and 4 genes.
The model file names no subsystems; reactions are grouped by the subsystem or pathway that their identifiers have in BiGG, VMH, KEGG or MetaCyc, so a group may be only a fragment of its pathway.

1. Stearoyl CoA desaturase  n C180CoA   n C181CoA, EC 1.14.19.1
   H+ + NADPH + O2 + Stearoyl-CoA (n-C18:0CoA) => 2 H2O + NADP+ + Octadecenoyl-CoA (n-C18:1CoA)  (cytosol)
   Genes: WP_030445000.1

2. Fatty acid synthase  n C140, EC 2.3.1.85
   Dodecanoate (n-C12:0) + 3 H+ + Malonyl-CoA + 2 NADPH => CO2 + CoA + H2O + 2 NADP+ + Tetradecanoate (n-C14:0)  (cytosol)
   Genes: WP_030444348.1

3. Malonyl-CoA Decarboxylase cytoplasmic, EC 4.1.1.9
   H+ + Malonyl-CoA => Acetyl-CoA + CO2  (cytosol)
   Genes: WP_084131746.1

4. PLCD
   H2O + Phosphatidyl 1D myo inositol => 1,2-Diacyl-sn-glycerol (dihexadecanoyl, n-C16:0) + H+ + 1D-myo-Inositol 1-phosphate  (cytosol)
   Genes: WP_030447407.1

5. PLIPA1E160, EC 3.1.1.32
   H2O + Phosphatidylethanolamine (dihexadecanoyl, n-C16:0) => 2-Acyl-sn-glycero-3-phosphoethanolamine (n-C16:0) + H+ + Hexadecanoate (n-C16:0)  (cytosol)

6. PLIPA1E180, EC 3.1.1.32
   H2O + Phosphatidylethanolamine (dioctadecanoyl, n-C18:0) => 2-Acyl-sn-glycero-3-phosphoethanolamine (n-C18:0) + H+ + Octadecanoate (n-C18:0)  (cytosol)

7. FAS200
   3 H+ + Malonyl-CoA + 2 NADPH + Octadecanoate (n-C18:0) => CO2 + CoA + H2O + 2 NADP+ + Arachidic acid  (cytosol)